Pathway: Monobactam biosynthesis - Bradyrhizobium japonicum E109
KEGG pathway bjp00261
Organism: Bradyrhizobium japonicum E109 (Prokaryotes > Bacteria > Alphaproteobacteria > Bradyrhizobium)
Projected from a reference pathway through KEGG orthologs, so not all of it need apply to this organism.
Class: Metabolism > Biosynthesis of other secondary metabolites

Monobactams are beta-lactam antibiotics containing a monocyclic beta-lactam nucleus, which is structurally different from penicillin and cephalosporin core structures with another fused ring. This diagram shows biosynthesis of nocardicin A, a naturally occurring monobactam, via the pentapeptide formed by condensation of L-4-hydroxyphenylglycine (L-pHPG), L-arginine and L-serine. Other naturally occurring monobactams are also shown but the biosynthetic pathway is not yet fully characterized. Sulfazecin and other 3-aminomonobactamic acid derivatives are derived from serine or threonine, and tabtoxinine-beta-lactam is a phytotoxin. Aztreonam, a synthetic monobactam originally isolated as SQ 26,180 from Chromobacterium violaceum, is the first clinically used monobactam.

[Reactions]
L-Aspartate => 4-Phospho-L-aspartate. ATP + L-Aspartate <=> ADP + 4-Phospho-L-aspartate (R00480, EC 2.7.2.4). Catalysed by aspartate kinase: RN69_01085, RN69_15590, RN69_34580.
Sulfate => Adenylyl sulfate. ATP + Sulfate <=> Diphosphate + Adenylyl sulfate (R00529, EC 2.7.7.4). Catalysed by bifunctional enzyme CysN/CysC: RN69_40435; sulfate adenylyltransferase subunit 2: RN69_40430.
Pyruvate + L-Aspartate 4-semialdehyde => (2S,4S)-4-Hydroxy-2,3,4,5-tetrahydrodipicolinate. L-Aspartate 4-semialdehyde + Pyruvate <=> (2S,4S)-4-Hydroxy-2,3,4,5-tetrahydrodipicolinate + H2O (R10147, EC 4.3.3.7). Catalysed by 4-hydroxy-tetrahydrodipicolinate synthase: RN69_06140, RN69_09485, RN69_10355, RN69_12840, RN69_21625, RN69_22515, RN69_22895, RN69_28865, RN69_34400.
(2S,4S)-4-Hydroxy-2,3,4,5-tetrahydrodipicolinate => 2,3,4,5-Tetrahydrodipicolinate. 2,3,4,5-Tetrahydrodipicolinate + NAD+ + H2O <=> (2S,4S)-4-Hydroxy-2,3,4,5-tetrahydrodipicolinate + NADH + H+ (R04198, EC 1.17.1.8). Catalysed by 4-hydroxy-tetrahydrodipicolinate reductase: RN69_03225.
(2S,4S)-4-Hydroxy-2,3,4,5-tetrahydrodipicolinate => 2,3,4,5-Tetrahydrodipicolinate. 2,3,4,5-Tetrahydrodipicolinate + NADP+ + H2O <=> (2S,4S)-4-Hydroxy-2,3,4,5-tetrahydrodipicolinate + NADPH + H+ (R04199, EC 1.17.1.8). Catalysed by 4-hydroxy-tetrahydrodipicolinate reductase: RN69_03225.

[Other genes on the map]
RN69_02285: aspartate-semialdehyde dehydrogenase [K00133; EC 1.2.1.11]
RN69_24545: aspartate-semialdehyde dehydrogenase [K00133; EC 1.2.1.11]

[Compounds on the reference map, across all species]
S-Adenosyl-L-methionine; Pyruvate; L-Aspartate; Sulfate; L-Arginine; L-Serine; L-Tyrosine; L-Threonine; Adenylyl sulfate; L-Aspartate 4-semialdehyde; Isonocardicin A; 3-(4-Hydroxyphenyl)pyruvate; Nocardicin E; Nocardicin A; 4-Phospho-L-aspartate; (S)-4-Hydroxymandelate; 4-Hydroxyphenylglyoxylate; 2,3,4,5-Tetrahydrodipicolinate; N-Acetyl-L-2-amino-6-oxopimelate; L-4-Hydroxyphenylglycine; SQ 26180; Nocardicin C; Isonocardicin C; Nocardicin G; (2S,4S)-4-Hydroxy-2,3,4,5-tetrahydrodipicolinate; C20911; C20912; C20913; C20914; C20915; C20916; Tabtoxin; Tabtoxinine-beta-lactam; Isotabtoxin; Tabtoxinine-delta-lactam; N1-Acetyl-tabtoxinine-beta-lactam; Sulfazecin; MM 42842; 3alpha-Hydroxy-3-aminoacylmonobactamic acid

[Related pathways]
Alanine, aspartate and glutamate metabolism; Glycine, serine and threonine metabolism; Lysine biosynthesis; Phenylalanine, tyrosine and tryptophan biosynthesis
